Lipopolysaccharide biosynthesis - Shewanella baltica OS195
KEGG pathway sbn00540
Organism: Shewanella baltica OS195 (Prokaryotes > Bacteria > other Gammaproteobacteria > Shewanella)
Projected from a reference pathway through KEGG orthologs, so not all of it need apply to this organism.
Class: Metabolism > Glycan biosynthesis and metabolism

KDO2-lipid A biosynthesis, Raetz pathway, LpxL-LpxM type (module M00060, complete in this genome)
(1) UDP-N-acetyl-alpha-D-glucosamine => UDP-3-O-(3-hydroxytetradecanoyl)-N-acetylglucosamine. (3R)-3-Hydroxytetradecanoyl-[acyl-carrier protein] + UDP-N-acetyl-alpha-D-glucosamine <=> Acyl-carrier protein + UDP-3-O-(3-hydroxytetradecanoyl)-N-acetylglucosamine (R04567, EC 2.3.1.129). Catalysed by UDP-N-acetylglucosamine acyltransferase: Sbal195_1493.
(2) UDP-3-O-(3-hydroxytetradecanoyl)-N-acetylglucosamine => UDP-3-O-(3-hydroxytetradecanoyl)-D-glucosamine. UDP-3-O-(3-hydroxytetradecanoyl)-N-acetylglucosamine + H2O <=> UDP-3-O-(3-hydroxytetradecanoyl)-D-glucosamine + Acetate (R04587, EC 3.5.1.108). Catalysed by UDP-3-O-[3-hydroxymyristoyl] N-acetylglucosamine deacetylase: Sbal195_0418.
(3) UDP-3-O-(3-hydroxytetradecanoyl)-D-glucosamine => UDP-2,3-bis(3-hydroxytetradecanoyl)glucosamine. UDP-3-O-(3-hydroxytetradecanoyl)-D-glucosamine + (3R)-3-Hydroxytetradecanoyl-[acyl-carrier protein] <=> UDP-2,3-bis(3-hydroxytetradecanoyl)glucosamine + Acyl-carrier protein (R04550, EC 2.3.1.191). Catalysed by UDP-3-O-[3-hydroxymyristoyl] glucosamine N-acyltransferase: Sbal195_1491.
(4) UDP-2,3-bis(3-hydroxytetradecanoyl)glucosamine => Lipid X. UDP-2,3-bis(3-hydroxytetradecanoyl)glucosamine + H2O <=> UMP + Lipid X (R04549, EC 3.6.1.54). Catalysed by UDP-2,3-diacylglucosamine hydrolase: Sbal195_1622.
(5) UDP-2,3-bis(3-hydroxytetradecanoyl)glucosamine + Lipid X => Lipid A disaccharide. UDP-2,3-bis(3-hydroxytetradecanoyl)glucosamine + Lipid X <=> UDP + Lipid A disaccharide (R04606, EC 2.4.1.182). Catalysed by lipid-A-disaccharide synthase: Sbal195_1494.
(6) Lipid A disaccharide => 2,3,2'3'-Tetrakis(3-hydroxytetradecanoyl)-D-glucosaminyl-1,6-beta-D-glucosamine 1,4'-bisphosphate. ATP + Lipid A disaccharide <=> ADP + 2,3,2'3'-Tetrakis(3-hydroxytetradecanoyl)-D-glucosaminyl-1,6-beta-D-glucosamine 1,4'-bisphosphate (R04657, EC 2.7.1.130). Catalysed by tetraacyldisaccharide 4'-kinase: Sbal195_1706.
(7) 2,3,2'3'-Tetrakis(3-hydroxytetradecanoyl)-D-glucosaminyl-1,6-beta-D-glucosamine 1,4'-bisphosphate => 3-Deoxy-D-manno-octulosonyl-lipid IV(A). 2,3,2'3'-Tetrakis(3-hydroxytetradecanoyl)-D-glucosaminyl-1,6-beta-D-glucosamine 1,4'-bisphosphate + CMP-3-deoxy-D-manno-octulosonate <=> 3-Deoxy-D-manno-octulosonyl-lipid IV(A) + CMP (R04658, EC 2.4.99.12). Catalysed by 3-deoxy-D-manno-octulosonic-acid transferase: Sbal195_4478.
(8) 3-Deoxy-D-manno-octulosonyl-lipid IV(A) => KDO2-lipid IVA. 3-Deoxy-D-manno-octulosonyl-lipid IV(A) + CMP-3-deoxy-D-manno-octulosonate <=> KDO2-lipid IVA + CMP (R05074, EC 2.4.99.13). Catalysed by 3-deoxy-D-manno-octulosonic-acid transferase: Sbal195_4478.
(9) KDO2-lipid IVA => Lauroyl-KDO2-lipid IV(A). Dodecanoyl-[acyl-carrier protein] + KDO2-lipid IVA <=> Lauroyl-KDO2-lipid IV(A) + Acyl-carrier protein (R05146, EC 2.3.1.241). Catalysed by Kdo2-lipid IVA lauroyltransferase/acyltransferase: Sbal195_0945.
(10) Lauroyl-KDO2-lipid IV(A) => KDO2-lipid A. Tetradecanoyl-[acp] + Lauroyl-KDO2-lipid IV(A) <=> KDO2-lipid A + Acyl-carrier protein (R05075, EC 2.3.1.243). Catalysed by lauroyl-Kdo2-lipid IVA myristoyltransferase: Sbal195_1910.

Further reactions
- 1-Dephospho-KDO2-lipid A => 1-PEtN-KDO2-lipid A. Phosphatidylethanolamine + 1-Dephospho-KDO2-lipid A <=> Diacylglycerol + 1-PEtN-KDO2-lipid A (R12202, EC 2.7.8.43). Catalysed by lipid A ethanolaminephosphotransferase: Sbal195_2371.
- 3-Deoxy-D-manno-octulosonyl-lipid IV(A) => 4-O-Phospho-alpha-Kdo-(2->6)-lipid IVA. 3-Deoxy-D-manno-octulosonyl-lipid IV(A) + ATP <=> 4-O-Phospho-alpha-Kdo-(2->6)-lipid IVA + ADP (R09767, EC 2.7.1.166). Catalysed by 3-deoxy-D-manno-octulosonic acid kinase: Sbal195_4477.
- (9Z)-Hexadec-9-enoyl-KDO2-lipid IV(A) => Palmitoleoyl-myristoyl-KDO2-lipid A. Tetradecanoyl-[acp] + (9Z)-Hexadec-9-enoyl-KDO2-lipid IV(A) <=> Palmitoleoyl-myristoyl-KDO2-lipid A + Acyl-carrier protein (R12197, EC 2.3.1.243). Catalysed by lauroyl-Kdo2-lipid IVA myristoyltransferase: Sbal195_1910.
- KDO2-lipid A => KDO2-lipid A 1-(2-aminoethyl diphosphate). Phosphatidylethanolamine + KDO2-lipid A <=> Diacylglycerol + KDO2-lipid A 1-(2-aminoethyl diphosphate) (R11555, EC 2.7.8.43). Catalysed by lipid A ethanolaminephosphotransferase: Sbal195_2371.
- KDO2-lipid A 1-(2-aminoethyl diphosphate) => KDO2-lipid A 1,4'-bis(2-aminoethyl diphosphate). Phosphatidylethanolamine + KDO2-lipid A 1-(2-aminoethyl diphosphate) <=> Diacylglycerol + KDO2-lipid A 1,4'-bis(2-aminoethyl diphosphate) (R11557, EC 2.7.8.43). Catalysed by lipid A ethanolaminephosphotransferase: Sbal195_2371.
- Octadecanoyl-[acyl-carrier protein] + H. pylori KDO2-lipid IVA <=> Stearoyl-KDO2-lipid IVA + Acyl-carrier protein (R12193, EC 2.3.1.-). Catalysed by Kdo2-lipid IVA lauroyltransferase/acyltransferase: Sbal195_0945.
- 3-Deoxy-D-manno-octulosonyl-lipid IV(A) + CMP-3-deoxy-D-manno-octulosonate <=> Di[3-deoxy-D-manno-octulosonyl]-lipid IV(A) + CMP (R06285, EC 2.4.99.13). Catalysed by 3-deoxy-D-manno-octulosonic-acid transferase: Sbal195_4478.

Modules complete in this genome
- KDO2-lipid A biosynthesis, Raetz pathway, LpxL-LpxM type (M00060)
